Organism: Sporosarcina luteola. Proteins placed by automatic annotation (unreviewed entries).

Sub-pathway: prephenate from chorismate
Step 1 of 1: chorismate mutase (EC 5.4.99.5). Genes: aroH (SLU01_30140, A0A511ZB74)
  chorismate = prephenate [RHEA:13897]

Pathway: prephenate biosynthesis (metabolic intermediate biosynthesis) in Sporosarcina luteola.
